Organism: Campylobacter gracilis RM3268. Proteins placed by automatic annotation (unreviewed entries).

Sub-pathway: chorismate from D-erythrose 4-phosphate and phosphoenolpyruvate
Step 2 of 7: 3-dehydroquinate synthase (EC 4.2.3.4). Genes: aroB (CAMGR0001_1126, C8PIS7)
  7-phospho-2-dehydro-3-deoxy-D-arabino-heptonate = 3-dehydroquinate + phosphate [RHEA:21968]
Step 3 of 7: 3-dehydroquinate dehydratase (EC 4.2.1.10). Genes: aroQ (CAMGR0001_2491, C8PFD8)
  3-dehydroquinate = 3-dehydroshikimate + H2O [RHEA:21096]
Step 4 of 7: shikimate dehydrogenase (NADP(+)) (EC 1.1.1.25). Genes: aroE (CAMGR0001_0494, C8PHP8)
  shikimate + NADP(+) = 3-dehydroshikimate + NADPH + H(+) [RHEA:17737]
Step 5 of 7: shikimate kinase (EC 2.7.1.71). Genes: aroK (CAMGR0001_0543, C8PHU7)
  shikimate + ATP = 3-phosphoshikimate + ADP + H(+) [RHEA:13121]
Step 6 of 7: 3-phosphoshikimate 1-carboxyvinyltransferase (EC 2.5.1.19). Genes: aroA (CAMGR0001_2844, C8PL54)
  3-phosphoshikimate + phosphoenolpyruvate = 5-O-(1-carboxyvinyl)-3-phosphoshikimate + phosphate [RHEA:21256]
Step 7 of 7: chorismate synthase (EC 4.2.3.5). Genes: aroC (CAMGR0001_0033, C8PI52)
  5-O-(1-carboxyvinyl)-3-phosphoshikimate = chorismate + phosphate [RHEA:21020]

Pathway: chorismate biosynthesis (metabolic intermediate biosynthesis) in Campylobacter gracilis RM3268.
